EMBL GEMs Nodularia spumigena CCY9414: genome-scale metabolic model of Nodularia spumigena CCY9414
Built automatically with CarveMe from the RefSeq genome (Machado et al. 2018, PMID 30192979).

The model has 1199 reactions, 928 metabolites and 704 genes. Metabolites by compartment: cytosol 704, periplasm 137, extracellular space 87.
The model file names no subsystems; reactions are grouped by the subsystem or pathway that their identifiers have in BiGG, VMH, KEGG or MetaCyc, so a group may be only a fragment of its pathway.

Subsystems (reactions, genes):
- Cofactor and Prosthetic Group Biosynthesis: 117, 107
- Cell Envelope Biosynthesis: 102, 41
- Transport, Inner Membrane: 90, 50
- Exchange and demand reactions: 89, 0
- Glycerophospholipid metabolism: 80, 13
- Nucleotide Salvage Pathway: 68, 44
- Alternate Carbon Metabolism: 56, 51
- Transport: 50, 57
- Arginine and proline metabolism: 31, 24
- Inorganic Ion Transport and Metabolism: 31, 37
- Murein Recycling: 30, 17
- Transport, Outer Membrane Porin: 26, 0
- Membrane Lipid Metabolism: 23, 9
- Purine and Pyrimidine Biosynthesis: 23, 24
- Oxidative Phosphorylation: 23, 38
- Glycolysis / Gluconeogenesis: 22, 37
- Tyrosine, Tryptophan, and Phenylalanine Metabolism: 19, 28
- Transport, extracellular: 17, 6
- Valine, leucine, and isoleucine metabolism: 16, 15
- Reactions with no subsystem: 13, 12
- Membrane Metabolism: 13, 6
- Folate Metabolism: 12, 12
- Pentose phosphate pathway: 12, 13
- Transport, Outer Membrane: 11, 5
- Cysteine Metabolism: 11, 13
- Murein Biosynthesis: 11, 3
- Threonine and Lysine Metabolism: 10, 13
- Histidine metabolism: 10, 11
- Glycine and Serine Metabolism: 9, 7
- Pyruvate metabolism: 8, 7
- Methionine Metabolism: 7, 7
- Alanine and Aspartate Metabolism: 6, 9
- Vitamins and Cofactor Biosynthesis: 6, 4
- Fatty acid activation: 6, 2
- Nitrogen metabolism: 6, 11
- 4 hydroxyphenylacetate catabolism: 5, 1
- Aromatic Compounds Degradation, B Ketoadipate pathway: 5, 1
- Citric Acid Cycle: 5, 6
- Amino acids and related molecules: 5, 1
- Methylglyoxal Metabolism: 4, 7
- Glutamate metabolism: 4, 3
- Glyoxylate Metabolism: 4, 5
- Anaplerotic Reactions: 4, 4
- Tyrosine metabolism: 3, 1
- Riboflavin metabolism: 3, 3
- Terpenoid backbone biosynthesis: 3, 2
- Fructose and mannose metabolism: 3, 5
- Carbohydrates and related molecules: 3, 3
- Glyoxylate and dicarboxylate metabolism: 3, 6
- Amino Acid Metabolism: 3, 4
- PHAs Metabolism: 2, 1
- Glycerolipid metabolism: 2, 2
- Tryptophan metabolism: 2, 3
- Other Amino Acid Metabolism: 2, 1
- cyanophycin metabolism: 2, 2
- Membrane bioenergetics: 2, 1
- Purine metabolism: 2, 1
- Pyrimidine metabolism: 2, 2
- Polyprenyl Metabolism: 2, 1
- Fatty Acid Metabolism: 2, 0
- Glycolysis: 2, 0
- Galactose metabolism: 2, 0
- Glycine, serine, alanine, and threonine metabolism: 2, 1
- Central Metabolism: 2, 3
- Starch and sucrose metabolism: 2, 2
- Photosynthesis: 2, 4
- Biomass and maintenance functions: 2, 4
- Gluconeogenesis: 2, 2
- Respiration: 2, 2
- Glycogen and sucrose metabolism: 2, 2
- Nucleotides and nucleic acids: 1, 0
- Thiamine metabolism: 1, 1
- IMP Biosynthesis: 1, 2
- Phenylalanine, tyrosine and tryptophan biosynthesis: 1, 2
- beta-Alanine metabolism: 1, 0
- Sulfur metabolism: 1, 1
- Urea cycle/amino group metabolism: 1, 1
- ARG transport: 1, 0
- Glycine, serine and threonine metabolism: 1, 1
- Alternate Carbon and Nitrogen source, Amines and Polyamines Metabolism: 1, 1
- Nucleotide Metabolism: 1, 1
- Folate biosynthesis: 1, 1
- Fatty Acid Degradation: 1, 2
- Energy Metabolism: 1, 0
- Hydrogen production: 1, 5
- Butanoate metabolism: 1, 1
- Inositol phosphate metabolism: 1, 1
- NAD Metabolism: 1, 1
- Nicotinate and nicotinamide metabolism: 1, 1
- Glutathione metabolism: 1, 2
- ORN transport: 1, 0
- Photorespiration/Glyoxylate Degredation: 1, 0
- Aromatic Acid Breakdown: 1, 1
- TCA cycle: 1, 2
- Propanoate metabolism: 1, 0
- Calvin cycle/Pentose phosphate pathway: 1, 1
- Vitamin B6 metabolism: 1, 2
- Pyridoxine Metabolism: 1, 1
- Carbon fixation: 1, 2
- Nucleotides: 1, 1
- Secondary transporters: 1, 0
- Cofactor Metabolism: 1, 1
- Alanine, aspartate and glutamate metabolism: 1, 0
- FUM transport: 1, 1
- Sulfur Cysteine and methionine metabolism: 1, 1
- Cofactor and Prosthetic Group Metabolism: 1, 2
- Aminosugar metabolism: 1, 1
- UREA CYCLE: 1, 7

Biomass reaction Biomass reaction: 0.000215957 10-Formyltetrahydrofolate + 0.497466 L-Alanine + 0.000215957 S-Adenosyl-L-methionine + 0.286451 L-Arginine + 0.233442 L-Asparagine + 0.233442 L-Aspartate + 52.4155 ATP + 0.00504062 Calcium + 0.00504062 Chloride + 0.000557809 Coenzyme A + 9.68419e-05 Co2+ + 0.129292 CTP + 0.000686609 Cu2+ + 0.0886878 L-Cysteine + 0.0253397 DATP + 0.0261638 DCTP + 0.0261638 DGTP + 0.0253397 DTTP + 0.000215957 Flavin adenine dinucleotide oxidized + 0.00650293 Fe2+ + 0.00756142 Fe3+ + 0.254849 L-Glutamine + 0.254849 L-Glutamate + 0.59329 Glycine + 0.208303 GTP + 47.0666 H2O + 0.0917461 L-Histidine + 0.281354 L-Isoleucine + 0.189029 Potassium + 0.436303 L-Leucine + 0.332324 L-Lysine + 0.148832 L-Methionine + 0.00840103 Magnesium + 0.000215957 5,10-Methylenetetrahydrofolate + 0.000669178 Mn2+ + 9.68419e-05 Menaquinol 8 + 0.00177318 Nicotinamide adenine dinucleotide + 0.000432883 Nicotinamide adenine dinucleotide phosphate + 0.179414 L-Phenylalanine + 0.214074 L-Proline + 0.000215957 Pyridoxal 5'-phosphate + 0.000215957 Riboflavin + 0.208977 L-Serine + 0.004201 Sulfate + 0.000215957 5,6,7,8-Tetrahydrofolate + 0.000215957 Thiamine diphosphate + 0.245675 L-Threonine + 0.0550478 L-Tryptophan + 0.133541 L-Tyrosine + 0.0968419 Undecaprenyl-diphospho-N-acetylmuramoyl-(N-acetylglucosamine)-L-ala-D-glu-meso-2,6-diaminopimeloyl-D-ala-D-ala + 0.139553 UTP + 0.409798 L-Valine + 0.000330231 Zinc => 52.2462 ADP + 52.2462 H+ + 52.242 Phosphate + 0.749462 Diphosphate